A KEGG organism pathway
Organism: Gallaecimonas pentaromativorans 10A
Projected from a reference pathway through KEGG orthologs, so not all of it need apply to this organism.
Only part of this genome's gene assignments is listed here.

[Reactions]
  L-Threonine => 2-Oxobutanoate. L-Threonine <=> 2-Oxobutanoate + Ammonia (R00996, EC 4.3.1.19). Catalysed by threonine dehydratase: ilvA (AAHF08_10880).

This pathway is Valine, leucine and isoleucine biosynthesis - Gallaecimonas pentaromativorans 10A.
KEGG pathway gpm00290
Class: Metabolism > Amino acid metabolism

[Modules complete in this genome]
  Isoleucine biosynthesis, threonine => 2-oxobutanoate => isoleucine (M00570)
